# Glycerophospholipid metabolism - Hymenobacter jejuensis
KEGG pathway hyj00564
Organism: Hymenobacter jejuensis (Prokaryotes > Bacteria > Bacteroidota > Hymenobacter)
Projected from a reference pathway through KEGG orthologs, so not all of it need apply to this organism.
Class: Metabolism > Lipid metabolism

Phosphatidylethanolamine (PE) biosynthesis, PA => PS => PE (module M00093, complete in this genome):
(1) Phosphatidate => CDP-diacylglycerol. CTP + Phosphatidate <=> Diphosphate + CDP-diacylglycerol (R01799, EC 2.7.7.41). Catalysed by phosphatidate cytidylyltransferase: FHG12_07565.
(2) CDP-diacylglycerol => Phosphatidylserine. CDP-diacylglycerol + L-Serine <=> CMP + Phosphatidylserine (R01800, EC 2.7.8.8). Catalysed by CDP-diacylglycerol---serine O-phosphatidyltransferase: FHG12_05685.
(3) Phosphatidylserine => Phosphatidylethanolamine. Phosphatidylserine <=> Phosphatidylethanolamine + CO2 (R02055, EC 4.1.1.65). Catalysed by phosphatidylserine decarboxylase: FHG12_07555.

Further reactions:
* 1,2-Diacyl-sn-glycerol => Phosphatidate. ATP + 1,2-Diacyl-sn-glycerol <=> ADP + Phosphatidate (R02240, EC 2.7.1.107). Catalysed by diacylglycerol kinase (ATP): FHG12_08265.
* sn-Glycero-3-phosphocholine => sn-Glycerol 3-phosphate + Choline. sn-Glycero-3-phosphocholine + H2O <=> Choline + sn-Glycerol 3-phosphate (R01030, EC 3.1.4.46). Catalysed by glycerophosphoryl diester phosphodiesterase: FHG12_08105, FHG12_18585, FHG12_02140.
* sn-Glycerol 3-phosphate <=> Glycerone phosphate. sn-Glycerol 3-phosphate + NAD+ <=> Glycerone phosphate + NADH + H+ (R00842, EC 1.1.1.94). Catalysed by glycerol-3-phosphate dehydrogenase (NAD(P)+): FHG12_18390.
* 1-Acyl-sn-glycerol 3-phosphate => Phosphatidate. Phosphatidate + CoA <=> 1-Acyl-sn-glycerol 3-phosphate + Acyl-CoA (R02241, EC 2.3.1.51). Catalysed by 1-acyl-sn-glycerol-3-phosphate acyltransferase: FHG12_13650.
* sn-Glycerol 3-phosphate <=> Glycerone phosphate. sn-Glycerol 3-phosphate + NADP+ <=> Glycerone phosphate + NADPH + H+ (R00844, EC 1.1.1.94). Catalysed by glycerol-3-phosphate dehydrogenase (NAD(P)+): FHG12_18390.
* sn-Glycerol 3-phosphate <=> Glycerone phosphate. sn-Glycerol 3-phosphate + FAD <=> Glycerone phosphate + FADH2 (R00848, EC 1.1.5.3). Catalysed by glycerol-3-phosphate dehydrogenase: FHG12_18035.
* sn-Glycerol 3-phosphate => 1-Acyl-sn-glycerol 3-phosphate. sn-Glycerol 3-phosphate + Acyl-CoA <=> 1-Acyl-sn-glycerol 3-phosphate + CoA (R00851, EC 2.3.1.15). Catalysed by glycerol-3-phosphate O-acyltransferase / dihydroxyacetone phosphate acyltransferase: FHG12_08350.
* sn-Glycerol 3-phosphate => 1-Acyl-sn-glycerol 3-phosphate. Acyl phosphate + sn-Glycerol 3-phosphate <=> 1-Acyl-sn-glycerol 3-phosphate + Orthophosphate (R12241, EC 2.3.1.275). Catalysed by acyl phosphate:glycerol-3-phosphate acyltransferase: plsY (FHG12_05885).
* Ethanolamine <=> Acetaldehyde. Ethanolamine <=> Acetaldehyde + Ammonia (R00749, EC 4.3.1.7). Catalysed by ethanolamine ammonia-lyase large subunit: FHG12_00085; ethanolamine ammonia-lyase small subunit: FHG12_00080.
* sn-Glycero-3-phosphoethanolamine => Ethanolamine + sn-Glycerol 3-phosphate. sn-Glycero-3-phosphoethanolamine + H2O <=> Ethanolamine + sn-Glycerol 3-phosphate (R01470, EC 3.1.4.46). Catalysed by glycerophosphoryl diester phosphodiesterase: FHG12_08105, FHG12_18585, FHG12_02140.

Modules complete in this genome:
* Phosphatidylethanolamine (PE) biosynthesis, PA => PS => PE (M00093)
